Organism: Larus smithsonianus. Proteins placed by automatic annotation (unreviewed entries).

Sub-pathway: pyridoxal 5'-phosphate from pyridoxal
Step 1 of 1: pyridoxal kinase (EC 2.7.1.35). Genes: Pdxk (LARSMI_R11011, A0A852GEF4)
  pyridoxal + ATP = pyridoxal 5'-phosphate + ADP + H(+) [RHEA:10224]
  pyridoxamine + ATP = pyridoxamine 5'-phosphate + ADP + H(+) [RHEA:25104]
  pyridoxine + ATP = pyridoxine 5'-phosphate + ADP + H(+) [RHEA:25108]

Not placed at a step:
Other members. Genes: Pnpo (LARSMI_R07156, A0A852G006)

Pathway: pyridoxal 5'-phosphate salvage (cofactor metabolism) in Larus smithsonianus.
